# RNA biosynthesis > transcriptional regulation > transcription factor (E2F)

Organism: Aquilegia oxysepala
Source: MapMan bin assignment (PLAZA 5.0)

Genes assigned to this bin (6):
Aqoxy232s004, Aqoxy3G00873, Aqoxy3G02873, Aqoxy3G03137, Aqoxy4G02680, Aqoxy6G02305

Identifier: 15.5.10
Parent bin: RNA biosynthesis > transcriptional regulation
